Pathway: Valine, leucine and isoleucine biosynthesis - Baekduia sp. Peel2402
KEGG pathway baek00290
Organism: Baekduia sp. Peel2402
Genes are placed on KEGG's reference pathway by orthology. The organism may not use every step.
Only part of this genome's gene assignments is listed here.
Class: Metabolism > Amino acid metabolism

Reactions
- L-Threonine => 2-Oxobutanoate. L-Threonine <=> 2-Oxobutanoate + Ammonia (R00996, EC 4.3.1.19). Catalysed by threonine dehydratase: ilvA (ACT01A_06845).

Modules complete in this genome
- Isoleucine biosynthesis, threonine => 2-oxobutanoate => isoleucine (M00570)
